Organism: Solanum lycopersicum
Source: MapMan bin assignment (PLAZA 5.0)

Lamin-like protein (3):
- Solyc02g091960.4
- LOC101264275 (nuclear matrix constituent protein 1)
- LOC101255471 (nuclear matrix constituent protein 1-like)

CRWN-interacting protein (1):
Solyc08g006480.3

Regulatory factor (1):
LOC101263162

Regulatory factor (1):
LOC101253009

MapMan bin: Cytoskeleton organisation > nuclear dynamics > nuclear shape determination
Identifier: 20.4.3
Parent bin: Cytoskeleton organisation > nuclear dynamics
Child terms with annotated genes: Cytoskeleton organisation > nuclear dynamics > nuclear shape determination > lamin-like protein (CRWN) (3); Cytoskeleton organisation > nuclear dynamics > nuclear shape determination > CRWN-interacting protein (KAKU4) (1); Cytoskeleton organisation > nuclear dynamics > nuclear shape determination > regulatory factor (NEAP) (1); Cytoskeleton organisation > nuclear dynamics > nuclear shape determination > regulatory factor (SUN3/4/5) (1)
